Pathway: Taurine and hypotaurine metabolism - Klebsiella electrica
KEGG pathway ree00430
Organism: Klebsiella electrica (Prokaryotes > Bacteria > Enterobacteria > Klebsiella)
The steps and any description are KEGG's general ones. This genome's genes are matched to them by orthology.
Class: Metabolism > Metabolism of other amino acids

Phosphate acetyltransferase-acetate kinase pathway, acetyl-CoA => acetate (module M00579, complete in this genome)
1) Acetyl-CoA <=> Acetyl phosphate. Acetyl-CoA + Orthophosphate <=> CoA + Acetyl phosphate (R00230, EC 2.3.1.8). Catalysed by phosphate acetyltransferase: pta_1 (electrica_01460), pta_2 (electrica_01760); putative phosphotransacetylase: pduL_1 (electrica_02003), pduL_2 (electrica_04432).
2) Acetyl phosphate <=> Acetate. ATP + Acetate <=> ADP + Acetyl phosphate (R00315, EC 2.7.2.1). Catalysed by acetate kinase: ackA (electrica_01461).

Further reactions
* 2-Oxoglutarate + Taurine => L-Glutamate + Sulfoacetaldehyde. Taurine + 2-Oxoglutarate <=> Sulfoacetaldehyde + L-Glutamate (R01684, EC 2.6.1.55). Catalysed by taurine---2-oxoglutarate transaminase: tpa (electrica_03725).
* Sulfoacetaldehyde => 2-Hydroxyethanesulfonate. Sulfoacetaldehyde + NADPH + H+ <=> 2-Hydroxyethanesulfonate + NADP+ (R02600, EC 1.1.1.313). Catalysed by sulfoacetaldehyde reductase: isfD (electrica_03726).
* Taurine => 5-L-Glutamyl-taurine. (5-L-Glutamyl)-peptide + Taurine <=> Peptide + 5-L-Glutamyl-taurine (R01687, EC 2.3.2.2). Catalysed by gamma-glutamyltranspeptidase / glutathione hydrolase: ggt (electrica_00292).
* Taurine => Aminoacetaldehyde + Sulfite. Taurine + 2-Oxoglutarate + Oxygen <=> Sulfite + Aminoacetaldehyde + Succinate + CO2 (R05320, EC 1.14.11.17). Catalysed by taurine dioxygenase: tauD (electrica_04021).

Modules complete in this genome
* Phosphate acetyltransferase-acetate kinase pathway, acetyl-CoA => acetate (M00579)
